(R)-pantothenate biosynthesis in Arthrobacter agilis

Class: Cofactor biosynthesis. Proteins placed by automatic annotation (unreviewed entries).

Sub-pathway: (R)-pantoate from 3-methyl-2-oxobutanoate
Step 1 of 2: 3-methyl-2-oxobutanoate hydroxymethyltransferase (EC 2.1.2.11). Genes: panB (CVO76_04730, A0A2L0UCT4)
  (6R)-5,10-methylene-5,6,7,8-tetrahydrofolate + 3-methyl-2-oxobutanoate + H2O = 2-dehydropantoate + (6S)-5,6,7,8-tetrahydrofolate [RHEA:11824]
Step 2 of 2: 2-dehydropantoate 2-reductase (EC 1.1.1.169). Genes: CVO76_12290 (A0A2L0UGI1)
  (R)-pantoate + NADP(+) = 2-dehydropantoate + NADPH + H(+) [RHEA:16233]

Sub-pathway: beta-alanine from L-aspartate
Step 1 of 1: aspartate 1-decarboxylase (EC 4.1.1.11). Genes: panD (CVO76_11510, A0A2L0UG54)
  L-aspartate + H(+) = beta-alanine + CO2 [RHEA:19497]
